Clusters of the STRING functional association network
Organism: Enterobacter ludwigii

Type VI secretion system effector, Hcp, and Protein secretion: GCA_900068845_00685, GCA_900068845_02616, GCA_900068845_02634, GCA_900068845_02635, GCA_900068845_04421, GCA_900068845_04422, GCA_900068845_04423, GCA_900068845_04424, GCA_900068845_04425, GCA_900068845_04426, GCA_900068845_04427
Mixed, incl. Type VI secretion system protein DotU, and Type VI secretion system effector, Hcp: GCA_900068845_04422, GCA_900068845_04423, GCA_900068845_04424, GCA_900068845_04425, GCA_900068845_04426, GCA_900068845_04427
Mixed, incl. Anti-sigma factor antagonist activity, and ImpA, N-terminal, type VI secretion system: GCA_900068845_02638, GCA_900068845_02639, GCA_900068845_02640, EcWSU1_01559, GCA_900068845_02642
Mixed, incl. Type VI secretion system protein DotU, and Protein serine/threonine phosphatase activity: GCA_900068845_01702, GCA_900068845_01703, GCA_900068845_01704, GCA_900068845_01705, GCA_900068845_01706, GCA_900068845_01708
Mixed, incl. PAAR motif, and Phage tail baseplate hub (GPD): GCA_900068845_02620, GCA_900068845_02622, GCA_900068845_02623, GCA_900068845_02624, GCA_900068845_02625
Mixed, incl. Sister chromatid cohesion, and Uncharacterized protein conserved in bacteria (DUF2345): yhhQ, GCA_900068845_00552, GCA_900068845_01672, GCA_900068845_02312, GCA_900068845_02630
Mixed, incl. Electron transport, and ApbE family: GCA_900068845_02127, GCA_900068845_02128, GCA_900068845_02129, GCA_900068845_02130, GCA_900068845_02131, GCA_900068845_02426, GCA_900068845_03987, GCA_900068845_03988, rnfE, GCA_900068845_04165, GCA_900068845_04166, GCA_900068845_04167, rnfB, rnfA, GCA_900068845_04170
Mixed, incl. NqrDE/RnfAE, and 4Fe-4S binding domain: rnfE, GCA_900068845_04165, GCA_900068845_04166, GCA_900068845_04167, rnfB, rnfA
Mixed, incl. ApbE family, and Magnesium ion transport: GCA_900068845_02127, GCA_900068845_02128, GCA_900068845_02129, GCA_900068845_02130, GCA_900068845_02131, GCA_900068845_02426
Mixed, incl. Aldo/keto reductase family, and Major intrinsic protein: acnB, GCA_900068845_00078, GCA_900068845_00080, yaaH, yocS, aqpZ, GCA_900068845_00563, GCA_900068845_00681, tas, GCA_900068845_03730, GCA_900068845_03731
Mixed, incl. Major intrinsic protein, and Basic amino acid transport: yaaH, yocS, aqpZ, GCA_900068845_00563, GCA_900068845_03730, GCA_900068845_03731
Mixed, incl. Aldo-keto reductase, and Aconitase, iron-sulfur domain: acnB, GCA_900068845_00078, GCA_900068845_00080, GCA_900068845_00681, tas
Mostly uncharacterized, incl. Protein of unknown function (DUF1375), and Periplasmic glucan biosynthesis protein, MdoG: GCA_900068845_00466, GCA_900068845_00931, GCA_900068845_02150, GCA_900068845_02531, mmuP, ygaC, GCA_900068845_02534, GCA_900068845_02986, yddW, GCA_900068845_03304, GCA_900068845_03318, GCA_900068845_03632, bglX, GCA_900068845_03634, GCA_900068845_03725, ybjQ, GCA_900068845_03727, mdoG, mdoH, yceK, GCA_900068845_04152, anmK, GCA_900068845_04154, pdxH, tyrS, pdxY
Mixed, incl. 1,6-anhydro-N-acetyl-beta-muramic acid catabolic process, and Pyridoxal phosphate biosynthetic process: GCA_900068845_00466, GCA_900068845_02531, mmuP, ygaC, GCA_900068845_02534, GCA_900068845_02986, yddW, GCA_900068845_03304, GCA_900068845_03725, ybjQ, GCA_900068845_03727, GCA_900068845_04152, anmK, GCA_900068845_04154, pdxH, tyrS, pdxY
Mixed, incl. 1,6-anhydro-N-acetyl-beta-muramic acid catabolic process, and Pyridoxal phosphate biosynthetic process: GCA_900068845_00466, GCA_900068845_02531, mmuP, ygaC, GCA_900068845_02534, GCA_900068845_04152, anmK, GCA_900068845_04154, pdxH, tyrS, pdxY
1,6-anhydro-N-acetyl-beta-muramic acid catabolic process, and Pyridoxal phosphate biosynthetic process: GCA_900068845_00466, anmK, GCA_900068845_04154, pdxH, tyrS, pdxY
Mixed, incl. Homocysteine S-methyltransferase, and DUF883 N-terminal domain: GCA_900068845_02531, mmuP, ygaC, GCA_900068845_02534, GCA_900068845_04152
Mixed, incl. Ami_2, and Encapsulin nanocompartment: GCA_900068845_02986, yddW, GCA_900068845_03725, ybjQ, GCA_900068845_03727
Periplasmic glucan biosynthesis protein, MdoG, and Glycosyltransferase 2-like: GCA_900068845_02150, GCA_900068845_03318, mdoG, mdoH, yceK
Mixed, incl. Glutathione S-transferase, N-terminal domain, and Helix_turn_helix, mercury resistance: GCA_900068845_00480, GCA_900068845_00481, GCA_900068845_00483, GCA_900068845_04270, GCA_900068845_04534
Mixed, incl. Oxidative phosphorylation, and ABC transporter transmembrane region: GCA_900068845_01212, GCA_900068845_01216, GCA_900068845_01217, GCA_900068845_01218, GCA_900068845_01219, cydA, GCA_900068845_01296, GCA_900068845_01297, cydA-2, cydB, ybgT, GCA_900068845_03567, GCA_900068845_03737, GCA_900068845_03738, GCA_900068845_04093, GCA_900068845_04094, GCA_900068845_04103, GCA_900068845_04105, nlpC, GCA_900068845_04108, GCA_900068845_04109, GCA_900068845_04371, GCA_900068845_04372, GCA_900068845_04373
Mixed, incl. Aerobic electron transport chain, and ABC transporter transmembrane region: GCA_900068845_01212, GCA_900068845_01216, GCA_900068845_01217, GCA_900068845_01218, GCA_900068845_01219, cydA, GCA_900068845_01296, GCA_900068845_01297, cydA-2, cydB, ybgT, GCA_900068845_03567, GCA_900068845_03737, GCA_900068845_03738
Cytochrome complex, and Tripeptide transport: cydA-2, cydB, ybgT, GCA_900068845_03737, GCA_900068845_03738
Mixed, incl. Proteasome subunit, and Glutamate-cysteine ligase activity: GCA_900068845_01212, GCA_900068845_01216, GCA_900068845_01217, GCA_900068845_01218, GCA_900068845_01219
Mixed, incl. Virulence, and Protein adenylylation: GCA_900068845_04093, GCA_900068845_04094, GCA_900068845_04103, GCA_900068845_04105, nlpC, GCA_900068845_04108, GCA_900068845_04109, GCA_900068845_04371, GCA_900068845_04372, GCA_900068845_04373
Mixed, incl. Virulence, and Protein adenylylation: GCA_900068845_04103, GCA_900068845_04105, nlpC, GCA_900068845_04108, GCA_900068845_04109
Mixed, incl. Glutathione transferase activity, and Phosphotransferase enzyme family: GCA_900068845_04093, GCA_900068845_04094, GCA_900068845_04371, GCA_900068845_04372, GCA_900068845_04373
Mixed, incl. Symport, and Transition metal ion transmembrane transporter activity: gltP, GCA_900068845_00469, GCA_900068845_00471, actP, rnb, GCA_900068845_01515, GCA_900068845_01516, GCA_900068845_01644, GCA_900068845_01645, GCA_900068845_01646, GCA_900068845_01647, GCA_900068845_01648, phoH, GCA_900068845_01846, ycdB, ycdO, efeU, putP, GCA_900068845_01851, GCA_900068845_02652, GCA_900068845_02653, GCA_900068845_02654, GCA_900068845_02655, GCA_900068845_02656, GCA_900068845_04396, GCA_900068845_04397
Mixed, incl. Iron ion transmembrane transporter activity, and AAA domain: phoH, GCA_900068845_01846, ycdB, ycdO, efeU, putP, GCA_900068845_01851, GCA_900068845_02652, GCA_900068845_02653, GCA_900068845_02654, GCA_900068845_02655, GCA_900068845_02656, GCA_900068845_04396, GCA_900068845_04397
Mixed, incl. Iron ion transmembrane transporter activity, and AAA domain: phoH, GCA_900068845_01846, ycdB, ycdO, efeU, putP
Mixed, incl. Acetylation, and Protein targeting to ER: GCA_900068845_02652, GCA_900068845_02653, GCA_900068845_02654, GCA_900068845_02655, GCA_900068845_02656
Mixed, incl. Monocarboxylic acid transmembrane transporter activity, and Copper ion transport: gltP, GCA_900068845_00469, GCA_900068845_00471, actP, rnb, GCA_900068845_01515, GCA_900068845_01516, GCA_900068845_01644, GCA_900068845_01645, GCA_900068845_01646, GCA_900068845_01647, GCA_900068845_01648
Mixed, incl. Monocarboxylic acid transmembrane transporter activity, and Ribonuclease II/R: gltP, GCA_900068845_00469, GCA_900068845_00471, actP, rnb, GCA_900068845_01515, GCA_900068845_01516
Copper ion transport, and Nuclear protein-containing complex: GCA_900068845_01644, GCA_900068845_01645, GCA_900068845_01646, GCA_900068845_01647, GCA_900068845_01648
Penicillin binding, and SPOR domain: GCA_900068845_00050, GCA_900068845_00691, mreB, mreC, GCA_900068845_01235, GCA_900068845_04569
Mixed, incl. Organic phosphonate metabolic process, and Histidine catabolic process: GCA_900068845_00231, GCA_900068845_00232, GCA_900068845_00233, GCA_900068845_00234, GCA_900068845_00235, yehW, opuCC, opuCB, opuBA, GCA_900068845_01939, GCA_900068845_01940, GCA_900068845_01941, GCA_900068845_01942, GCA_900068845_01943, GCA_900068845_01944, GCA_900068845_01945, phnK, phnJ, GCA_900068845_01948, GCA_900068845_01949, GCA_900068845_01950, GCA_900068845_01951, proV, proW, proX, GCA_900068845_03037, GCA_900068845_03038, GCA_900068845_03039, GCA_900068845_03488, GCA_900068845_03489, osmF, GCA_900068845_03641, GCA_900068845_03642, GCA_900068845_03643, GCA_900068845_03662, GCA_900068845_03663, GCA_900068845_03664, GCA_900068845_03665, GCA_900068845_03666, GCA_900068845_03667, GCA_900068845_03668, GCA_900068845_03996, GCA_900068845_03997, GCA_900068845_04193, GCA_900068845_04194, GCA_900068845_04195, GCA_900068845_04196, GCA_900068845_04197, GCA_900068845_04271, GCA_900068845_04488, GCA_900068845_04489, yhbW-2, GCA_900068845_04723, GCA_900068845_04724
Mixed, incl. Organic phosphonate metabolic process, and Organic phosphonate transport: GCA_900068845_01939, GCA_900068845_01940, GCA_900068845_01941, GCA_900068845_01942, GCA_900068845_01943, GCA_900068845_01944, GCA_900068845_01945, phnK, phnJ, GCA_900068845_01948, GCA_900068845_01949, GCA_900068845_01950, GCA_900068845_01951, GCA_900068845_03037, GCA_900068845_03038, GCA_900068845_03039, GCA_900068845_03488, GCA_900068845_03489, GCA_900068845_04193, GCA_900068845_04194, GCA_900068845_04195, GCA_900068845_04196, GCA_900068845_04197, GCA_900068845_04271, GCA_900068845_04488, GCA_900068845_04489, yhbW-2
Organic phosphonate metabolic process, and Organic phosphonate transport: GCA_900068845_01939, GCA_900068845_01940, GCA_900068845_01941, GCA_900068845_01942, GCA_900068845_01943, GCA_900068845_01944, GCA_900068845_01945, phnK, phnJ, GCA_900068845_01948, GCA_900068845_01949, GCA_900068845_01950, GCA_900068845_01951, GCA_900068845_03488, GCA_900068845_03489, GCA_900068845_04271, GCA_900068845_04488, GCA_900068845_04489, yhbW-2
Organic phosphonate metabolic process, and ABC-type phosphonate transporter activity: GCA_900068845_01939, GCA_900068845_01940, GCA_900068845_01941, GCA_900068845_01942, GCA_900068845_01943, GCA_900068845_01944, GCA_900068845_01945, phnK, phnJ, GCA_900068845_01948, GCA_900068845_01949, GCA_900068845_01950, GCA_900068845_01951
Organic phosphonate metabolic process: phnK, phnJ, GCA_900068845_01948, GCA_900068845_01949, GCA_900068845_01950
